Organism: Rattus norvegicus (translated from human by orthology)
Evidence: text mining, prediction, high-throughput screens or automatic expansion of pathway diagrams; not curated as such by hand

Text-mined or predicted regulation:
1. Transcription factors without a cited paper, each regulates transcription of [this gene product]: A0A8I5ZMQ8, Egr1, Esr1, Fos, Foxa1, Gata3, Tfap2c [PAZAR, DoRothEA confidence D]

Target: Gp2
Identifier: A0A8I6G4W5